3,4-dihydroxybenzoate biosynthesis in Azospirillum humicireducens

Class: Aromatic compound metabolism. Proteins placed by automatic annotation (unreviewed entries).

Sub-pathway: 3,4-dihydroxybenzoate from 3-dehydroquinate
Step 2 of 2: 3-dehydroshikimate dehydratase (EC 4.2.1.118). Genes: A6A40_19085 (A0A2R4VRX5)
  3-dehydroshikimate = 3,4-dihydroxybenzoate + H2O [RHEA:24848]
